Lipoprotein biosynthesis (N-acyl transfer) in Rickettsiella grylli

Class: Protein modification. Proteins placed by automatic annotation (unreviewed entries).

Member: apolipoprotein N-acyltransferase (EC 2.3.1.269). Genes: lnt (RICGR_0397, A8PLD8)
  N-terminal S-1,2-diacyl-sn-glyceryl-L-cysteinyl-[lipoprotein] + a glycerophospholipid = N-acyl-S-1,2-diacyl-sn-glyceryl-L-cysteinyl-[lipoprotein] + a 2-acyl-sn-glycero-3-phospholipid + H(+) [RHEA:48228]
